A KEGG organism pathway
Organism: Dermabacter vaginalis (Prokaryotes > Bacteria > Actinomycetota > Dermabacter)
Derived from the reference map by orthology, which does not show that the pathway is active here.
Only part of this genome's gene assignments is listed here.

Reaction sequence 1
1) Dimethylallyl diphosphate + Isopentenyl diphosphate => Geranyl diphosphate. Dimethylallyl diphosphate + Isopentenyl diphosphate <=> Diphosphate + Geranyl diphosphate (R01658, EC 2.5.1.1). Catalysed by geranylgeranyl diphosphate synthase, type I: DAD186_12150.
2) Geranyl diphosphate + Isopentenyl diphosphate => trans,trans-Farnesyl diphosphate. Geranyl diphosphate + Isopentenyl diphosphate <=> Diphosphate + trans,trans-Farnesyl diphosphate (R02003, EC 2.5.1.10). Catalysed by geranylgeranyl diphosphate synthase, type I: DAD186_12150.
3) trans,trans-Farnesyl diphosphate + Isopentenyl diphosphate => Geranylgeranyl diphosphate. trans,trans-Farnesyl diphosphate + Isopentenyl diphosphate <=> Diphosphate + Geranylgeranyl diphosphate (R02061, EC 2.5.1.29). Catalysed by geranylgeranyl diphosphate synthase, type I: DAD186_12150.

Reaction sequence 2 (genes listed for only part of it)
1) Acetyl-CoA <=> Acetoacetyl-CoA. Reaction R00238.
2) Acetoacetyl-CoA + Acetyl-CoA => (S)-3-Hydroxy-3-methylglutaryl-CoA. (S)-3-Hydroxy-3-methylglutaryl-CoA + CoA <=> Acetyl-CoA + H2O + Acetoacetyl-CoA (R01978, EC 2.3.3.10). Catalysed by hydroxymethylglutaryl-CoA synthase: DAD186_12880.
3) (S)-3-Hydroxy-3-methylglutaryl-CoA => (R)-Mevalonate. (R)-Mevalonate + CoA + 2 NADP+ <=> (S)-3-Hydroxy-3-methylglutaryl-CoA + 2 NADPH + 2 H+ (R02082, EC 1.1.1.34). Catalysed by hydroxymethylglutaryl-CoA reductase (NADPH): DAD186_12890.
4) (R)-Mevalonate => (R)-5-Phosphomevalonate. ATP + (R)-Mevalonate <=> ADP + (R)-5-Phosphomevalonate (R02245, EC 2.7.1.36). Catalysed by mevalonate kinase: DAD186_12930.
5) (R)-5-Phosphomevalonate => (R)-5-Diphosphomevalonate. ATP + (R)-5-Phosphomevalonate <=> ADP + (R)-5-Diphosphomevalonate (R03245, EC 2.7.4.2). Catalysed by phosphomevalonate kinase: DAD186_12910.
6) (R)-5-Diphosphomevalonate => Isopentenyl diphosphate. ATP + (R)-5-Diphosphomevalonate <=> ADP + Orthophosphate + Isopentenyl diphosphate + CO2 (R01121, EC 4.1.1.33). Catalysed by diphosphomevalonate decarboxylase: DAD186_12920.
7) Isopentenyl diphosphate <=> Dimethylallyl diphosphate (R01123, EC 5.3.3.2). Catalysed by isopentenyl-diphosphate Delta-isomerase: DAD186_12900.

Further reactions
  Geranyl diphosphate + Isopentenyl diphosphate => 2-cis,6-trans-Farnesyl diphosphate. Geranyl diphosphate + Isopentenyl diphosphate <=> 2-cis,6-trans-Farnesyl diphosphate + Diphosphate (R08528, EC 2.5.1.68). Catalysed by short-chain Z-isoprenyl diphosphate synthase: DAD186_06030.
  trans,trans-Farnesyl diphosphate => di-trans,poly-cis-Undecaprenyl diphosphate. trans,trans-Farnesyl diphosphate + 8 Isopentenyl diphosphate <=> di-trans,poly-cis-Undecaprenyl diphosphate + 8 Diphosphate (R06447, EC 2.5.1.31). Catalysed by undecaprenyl diphosphate synthase: DAD186_10040.

The pathway described above: Terpenoid backbone biosynthesis - Dermabacter vaginalis
KEGG pathway dva00900
Class: Metabolism > Metabolism of terpenoids and polyketides

Modules complete in this genome
  C10-C20 isoprenoid biosynthesis, bacteria (M00364)
  C10-C20 isoprenoid biosynthesis, archaea (M00365)
